Organism: Nelumbo nucifera. Proteins placed by automatic annotation (unreviewed entries).

Sub-pathway: glutaryl-CoA from L-lysine
Step 6 of 6: dihydrolipoyllysine-residue succinyltransferase (EC 2.3.1.61). Genes: LOC104588306 (A0A1U7YVJ7), LOC104596619 (A0A1U7ZRT7), LOC104598431 (A0A1U8A213), HUJ06_021901 (A0A822XSJ1), HUJ06_017633 (A0A822ZXX7)
  N(6)-[(R)-dihydrolipoyl]-L-lysyl-[protein] + succinyl-CoA = N(6)-[(R)-S(8)-succinyldihydrolipoyl]-L-lysyl-[protein] + CoA [RHEA:15213]

Not placed at a step:
Other members. Genes: HUJ06_002384 (A0A822ZD77)

Pathway: L-lysine degradation via saccharopine pathway (amino-acid degradation) in Nelumbo nucifera.
